Phenylalanine metabolism in Coprococcus eutactus ERR1203946
Subsystem of AGORA2 Coprococcus eutactus ERR1203946, a genome-scale metabolic model of Coprococcus eutactus ERR1203946, version 2.01. It holds 11 reactions and 11 genes.

1. 3-deoxy-D-arabino-heptulosonate 7-phosphate synthetase (DDPA), EC 4.1.2.15
   D-Erythrose 4-phosphate + H2O + Phosphoenolpyruvate => 2-Dehydro-3-deoxy-D-arabino-heptonate 7-phosphate + phosphate  (cytosol)
   Genes: unknown gene and ERR1203946.contigs.RAST.CDS.2689 and unknown gene
   MetaNetX MNXR1486

2. 3-dehydroquinate synthase (DHQS), EC 4.2.3.4
   2-Dehydro-3-deoxy-D-arabino-heptonate 7-phosphate => 3-Dehydroquinate + phosphate  (cytosol)
   Genes: ERR1203946.contigs.RAST.CDS.2644
   MetaNetX MNXR1594

3. 3-dehydroquinate dehydratase, irreversible (DHQTi), EC 4.2.1.10
   3-Dehydroquinate => 3-Dehydroshikimate + H2O  (cytosol)
   Genes: ERR1203946.contigs.RAST.CDS.2311
   MetaNetX MNXR55233

4. shikimate dehydrogenase (SHK3Dr), EC 1.1.1.25
   3-Dehydroshikimate + H+ + NADPH <=> NADP+ + Shikimate  (cytosol)
   Genes: ERR1203946.contigs.RAST.CDS.1248
   MetaNetX MNXR55917

5. shikimate kinase (SHKK), EC 2.7.1.71
   ATP + Shikimate => ADP + H+ + Shikimate 5-phosphate  (cytosol)
   Genes: ERR1203946.contigs.RAST.CDS.1442
   MetaNetX MNXR4842

6. 3-phosphoshikimate 1-carboxyvinyltransferase (PSCVT), EC 2.5.1.19
   Phosphoenolpyruvate + Shikimate 5-phosphate <=> 5-O-(1-Carboxyvinyl)-3-phosphoshikimate + phosphate  (cytosol)
   Genes: ERR1203946.contigs.RAST.CDS.1547
   MetaNetX MNXR4464

7. chorismate synthase (CHORS), EC 4.2.3.5
   5-O-(1-Carboxyvinyl)-3-phosphoshikimate => chorismate + phosphate  (cytosol)
   Genes: ERR1203946.contigs.RAST.CDS.2557
   MetaNetX MNXR1160

8. 4-hydroxy-2-oxopentanoate aldolase (HOPNTAL), EC 4.1.3.39
   4-Hydroxy-2-oxopentanoate => Acetaldehyde + Pyruvate  (cytosol)
   Genes: ERR1203946.contigs.RAST.CDS.627
   MetaNetX MNXR2997

9. L-arogenate:2-oxoglutarate aminotransferase (LARGNAT), EC 2.6.1.57
   L-Arogenate + Oxaloacetate <=> L-aspartate + Prephenate  (cytosol)
   Genes: ERR1203946.contigs.RAST.CDS.2150
   MetaNetX MNXR8691

10. prephenate dehydratase (PPNDH), EC 4.2.1.51
   H+ + Prephenate => CO2 + H2O + keto-phenylpyruvate  (cytosol)
   Genes: ERR1203946.contigs.RAST.CDS.1364
   MetaNetX MNXR4404

11. Phenylalanine Transaminase (PHETA1), EC 2.6.1.1, 2.6.1.42, 2.6.1.5, 2.6.1.57, 2.6.1.58, 2.6.1.9
   2-Oxoglutarate + L-phenylalanine <=> L-glutamate + keto-phenylpyruvate  (cytosol)
   Genes: ERR1203946.contigs.RAST.CDS.2150 or (unknown gene and ERR1203946.contigs.RAST.CDS.2864)
   Rhea 25155; KEGG R00694; MetaNetX MNXR102631

Genes: ERR1203946.contigs.RAST.CDS.2557, ERR1203946.contigs.RAST.CDS.2689, ERR1203946.contigs.RAST.CDS.2644, ERR1203946.contigs.RAST.CDS.2311, ERR1203946.contigs.RAST.CDS.627, ERR1203946.contigs.RAST.CDS.2150, ERR1203946.contigs.RAST.CDS.2864, ERR1203946.contigs.RAST.CDS.1364, ERR1203946.contigs.RAST.CDS.1547, ERR1203946.contigs.RAST.CDS.1248, ERR1203946.contigs.RAST.CDS.1442